Coenzyme A biosynthesis in Romboutsia weinsteinii

Class: Cofactor biosynthesis. Proteins placed by automatic annotation (unreviewed entries).

Sub-pathway: CoA from (R)-pantothenate
Step 1 of 5: pantothenate kinase (EC 2.7.1.33). Genes: coaX (CHL78_014680, A0A371J0F8)
  (R)-pantothenate + ATP = (R)-4'-phosphopantothenate + ADP + H(+) [RHEA:16373]
Step 3 of 5: phosphopantothenoylcysteine decarboxylase (EC 4.1.1.36); phosphopantothenate--cysteine ligase (CTP) (EC 6.3.2.5). Genes: coaBC (CHL78_019415, A0A371IXJ9)
  N-[(R)-4-phosphopantothenoyl]-L-cysteine + H(+) = (R)-4'-phosphopantetheine + CO2 [RHEA:16793]
  (R)-4'-phosphopantothenate + L-cysteine + CTP = N-[(R)-4-phosphopantothenoyl]-L-cysteine + CMP + diphosphate + H(+) [RHEA:19397]
Step 4 of 5: pantetheine-phosphate adenylyltransferase (EC 2.7.7.3). Genes: coaD (CHL78_003890, A0A371J7Q1)
  (R)-4'-phosphopantetheine + ATP + H(+) = 3'-dephospho-CoA + diphosphate [RHEA:19801]
Step 5 of 5: dephospho-CoA kinase (EC 2.7.1.24). Genes: coaE (CHL78_000150, A0A371JAD2)
  3'-dephospho-CoA + ATP = ADP + CoA + H(+) [RHEA:18245]
